XMP biosynthesis via de novo pathway in Striga asiatica

Class: Purine metabolism. Proteins placed by automatic annotation (unreviewed entries).

Sub-pathway: XMP from IMP
Step 1 of 1: IMP dehydrogenase (EC 1.1.1.205). Genes: STAS_13970 (A0A5A7PXI0)
  IMP + NAD(+) + H2O = XMP + NADH + H(+) [RHEA:11708]
